# Protein biosynthesis > ribosome biogenesis > small ribosomal subunit (SSU) > SSU processome > pre-40S ribosomal subunit nuclear assembly > assembly factor (UTP7)

Organism: Eucalyptus grandis
Source: MapMan bin assignment (PLAZA 5.0)

Genes assigned to this bin (1):
- LOC104421749 (probable U3 small nucleolar RNA-associated protein 7)

Identifier: 17.1.3.2.1.10
Parent bin: Protein biosynthesis > ribosome biogenesis > small ribosomal subunit (SSU) > SSU processome > pre-40S ribosomal subunit nuclear assembly
